Glycerolipid metabolism - Leucobacter muris
KEGG pathway leu00561
Organism: Leucobacter muris (Prokaryotes > Bacteria > Actinomycetota > Leucobacter)
Genes are placed on KEGG's reference pathway by orthology. The organism may not use every step.
Only part of this genome's gene assignments is listed here.
Class: Metabolism > Lipid metabolism

Reactions:
  1-Acyl-sn-glycerol 3-phosphate => Phosphatidate. Phosphatidate + CoA <=> 1-Acyl-sn-glycerol 3-phosphate + Acyl-CoA (R02241, EC 2.3.1.51). Catalysed by 1-acyl-sn-glycerol-3-phosphate acyltransferase: Leucomu_09140.
  sn-Glycerol 3-phosphate => Glycerol. sn-Glycerol 3-phosphate + H2O <=> Glycerol + Orthophosphate (R00841, EC 3.1.3.21). Catalysed by glycerol-1-phosphatase: Leucomu_02170.
  Glycerol => sn-Glycerol 3-phosphate. ATP + Glycerol <=> ADP + sn-Glycerol 3-phosphate (R00847, EC 2.7.1.30). Catalysed by glycerol kinase: glpK (Leucomu_06470).
  1,2-Diacyl-sn-glycerol => 1,2-Diacyl-3-alpha-D-glucosyl-sn-glycerol. UDP-glucose + 1,2-Diacyl-sn-glycerol <=> UDP + 1,2-Diacyl-3-alpha-D-glucosyl-sn-glycerol (R10850, EC 2.4.1.337). Catalysed by 1,2-diacylglycerol 3-alpha-glucosyltransferase: Leucomu_13265.
  Glycerone => Glycerone phosphate. Phosphoenolpyruvate + Glycerone <=> Pyruvate + Glycerone phosphate (R01012, EC 2.7.1.121). Catalysed by phosphoenolpyruvate---glycerone phosphotransferase subunit DhaK: dhaK (Leucomu_00295); phosphoenolpyruvate---glycerone phosphotransferase subunit DhaL: dhaL (Leucomu_00290).
  D-Glycerate => 2-Phospho-D-glycerate. D-Glycerate + ATP <=> 2-Phospho-D-glycerate + ADP (R08572, EC 2.7.1.165). Catalysed by glycerate 2-kinase: Leucomu_00365.
